Organism: Victivallis vadensis. Proteins placed by automatic annotation (unreviewed entries).

Sub-pathway: isopentenyl diphosphate from 1-deoxy-D-xylulose 5-phosphate
Step 1 of 6: 1-deoxy-D-xylulose-5-phosphate reductoisomerase (EC 1.1.1.267). Genes: dxr (C8D82_11828, A0A2U1AUB5)
  2-C-methyl-D-erythritol 4-phosphate + NADP(+) = 1-deoxy-D-xylulose 5-phosphate + NADPH + H(+) [RHEA:13717]
Step 3 of 6: 4-(cytidine 5'-diphospho)-2-C-methyl-D-erythritol kinase (EC 2.7.1.148). Genes: ispE (C8D82_11581, A0A2U1AX87)
  4-CDP-2-C-methyl-D-erythritol + ATP = 4-CDP-2-C-methyl-D-erythritol 2-phosphate + ADP + H(+) [RHEA:18437]
Step 4 of 6: 2-C-methyl-D-erythritol 2,4-cyclodiphosphate synthase (EC 4.6.1.12). Genes: ispF (C8D82_11832, A0A2U1AUG2)
  4-CDP-2-C-methyl-D-erythritol 2-phosphate = 2-C-methyl-D-erythritol 2,4-cyclic diphosphate + CMP [RHEA:23864]
Step 5 of 6: (E)-4-hydroxy-3-methylbut-2-enyl-diphosphate synthase (flavodoxin) (EC 1.17.7.3). Genes: ispG (C8D82_11825, A0A2U1AUC3)
  (2E)-4-hydroxy-3-methylbut-2-enyl diphosphate + oxidized [flavodoxin] + H2O + 2 H(+) = 2-C-methyl-D-erythritol 2,4-cyclic diphosphate + reduced [flavodoxin] [RHEA:43604]
Step 6 of 6: 4-hydroxy-3-methylbut-2-enyl diphosphate reductase (EC 1.17.7.4). Genes: ispH (C8D82_10814, A0A2U1B482)
  dimethylallyl diphosphate + 2 oxidized [2Fe-2S]-[ferredoxin] + H2O = (2E)-4-hydroxy-3-methylbut-2-enyl diphosphate + 2 reduced [2Fe-2S]-[ferredoxin] + 2 H(+) [RHEA:24825]
  isopentenyl diphosphate + 2 oxidized [2Fe-2S]-[ferredoxin] + H2O = (2E)-4-hydroxy-3-methylbut-2-enyl diphosphate + 2 reduced [2Fe-2S]-[ferredoxin] + 2 H(+) [RHEA:24488]

Pathway: isopentenyl diphosphate biosynthesis via DXP pathway (isoprenoid biosynthesis) in Victivallis vadensis.
